Glycolysis in Falsibacillus pallidus

Class: Carbohydrate degradation. Proteins placed by automatic annotation (unreviewed entries).

Sub-pathway: D-glyceraldehyde 3-phosphate and glycerone phosphate from D-glucose
Step 2 of 4: glucose-6-phosphate isomerase (EC 5.3.1.9). Genes: pgi (DFR59_12718, A0A370G218)
  alpha-D-glucose 6-phosphate = beta-D-fructose 6-phosphate [RHEA:11816]
Step 3 of 4: 6-phosphofructokinase (EC 2.7.1.11). Genes: pfkA (DFR59_103323, A0A370GKE9)
  beta-D-fructose 6-phosphate + ATP = beta-D-fructose 1,6-bisphosphate + ADP + H(+) [RHEA:16109]
Step 4 of 4: fructose-bisphosphate aldolase (EC 4.1.2.13). Genes: fda (DFR59_1222, A0A370G0E3)
  beta-D-fructose 1,6-bisphosphate = D-glyceraldehyde 3-phosphate + dihydroxyacetone phosphate [RHEA:14729]

Sub-pathway: D-glyceraldehyde 3-phosphate from glycerone phosphate
Step 1 of 1: triose-phosphate isomerase (EC 5.3.1.1). Genes: tpiA (DFR59_11075, A0A370GB68)
  D-glyceraldehyde 3-phosphate = dihydroxyacetone phosphate [RHEA:18585]

Sub-pathway: pyruvate from D-glyceraldehyde 3-phosphate
Step 2 of 5: phosphoglycerate kinase (EC 2.7.2.3). Genes: pgk (DFR59_11074, A0A370GBG9)
  (2R)-3-phosphoglycerate + ATP = (2R)-3-phospho-glyceroyl phosphate + ADP [RHEA:14801]
Step 3 of 5: phosphoglycerate mutase (2,3-diphosphoglycerate-dependent) (EC 5.4.2.11); phosphoglycerate mutase (2,3-diphosphoglycerate-independent) (EC 5.4.2.12). Genes: gpmI (DFR59_11076, A0A370GGI2), gpmA (DFR59_102427, A0A370GV38)
  (2R)-2-phosphoglycerate = (2R)-3-phosphoglycerate [RHEA:15901]
Step 4 of 5: phosphopyruvate hydratase (EC 4.2.1.11). Genes: eno (DFR59_11077, A0A370GF92)
  (2R)-2-phosphoglycerate = phosphoenolpyruvate + H2O [RHEA:10164]
Step 5 of 5: pyruvate kinase (EC 2.7.1.40). Genes: DFR59_103322 (A0A370GKQ4)
  pyruvate + ATP = phosphoenolpyruvate + ADP + H(+) [RHEA:18157]

Not placed at a step:
Other members. Genes: DFR59_104252 (A0A370GHS0)
